# Xylene degradation - Janibacter alittae
KEGG pathway jai00622
Organism: Janibacter alittae (Prokaryotes > Bacteria > Actinomycetota > Janibacter)
Derived from the reference map by orthology, which does not show that the pathway is active here.
Only part of this genome's gene assignments is listed here.
Class: Metabolism > Xenobiotics biodegradation and metabolism

[Reactions]
* 4-Hydroxy-2-oxopentanoate => Pyruvate + Acetaldehyde. Acetaldehyde + Pyruvate <=> 4-Hydroxy-2-oxopentanoate (R00750, EC 4.1.3.39). Catalysed by 4-hydroxy 2-oxovalerate aldolase: dmpG (V1351_16165).
